# Alanine, aspartate and glutamate metabolism - Tenacibaculum jejuense
KEGG pathway tje00250
Organism: Tenacibaculum jejuense (Prokaryotes > Bacteria > Bacteroidota > Tenacibaculum)
Genes are placed on KEGG's reference pathway by orthology. The organism may not use every step.
Class: Metabolism > Amino acid metabolism

## Reactions
- Succinate semialdehyde => Succinate. Succinate semialdehyde + NAD+ + H2O <=> Succinate + NADH + H+ (R00713, EC 1.2.1.16). Catalysed by succinate-semialdehyde dehydrogenase / glutarate-semialdehyde dehydrogenase: TJEJU_2925.
- Succinate semialdehyde => Succinate. Succinate semialdehyde + NADP+ + H2O <=> Succinate + NADPH + H+ (R00714, EC 1.2.1.16, 1.2.1.79). Catalysed by succinate-semialdehyde dehydrogenase / glutarate-semialdehyde dehydrogenase: TJEJU_2925.
- L-Glutamate <=> Ammonia + 2-Oxoglutarate. L-Glutamate + NADP+ + H2O <=> 2-Oxoglutarate + Ammonia + NADPH + H+ (R00248, EC 1.4.1.13, 1.4.1.4). Catalysed by glutamate dehydrogenase (NADP+): gdhA (TJEJU_0166); glutamate synthase (NADPH) large chain: gltB (TJEJU_2794); glutamate synthase (NADPH) small chain: gltD (TJEJU_2793).
- L-Glutamine + 2-Oxoglutarate => L-Glutamate. 2 L-Glutamate + NADP+ <=> L-Glutamine + 2-Oxoglutarate + NADPH + H+ (R00114, EC 1.4.1.13). Catalysed by glutamate synthase (NADPH) large chain: gltB; glutamate synthase (NADPH) small chain: gltD.
- L-Glutamate => L-Glutamine. ATP + L-Glutamate + Ammonia <=> ADP + Orthophosphate + L-Glutamine (R00253, EC 6.3.1.2). Catalysed by glutamine synthetase: TJEJU_0225, glnA (TJEJU_0226).
- L-Glutamine => Ammonia + L-Glutamate. L-Glutamine + H2O <=> L-Glutamate + Ammonia (R00256, EC 3.5.1.2, 6.3.5.5). Catalysed by glutaminase: glsA (TJEJU_0135); carbamoyl-phosphate synthase large subunit: carB (TJEJU_2676); carbamoyl-phosphate synthase small subunit: carA (TJEJU_3397).
- L-Glutamine => Carbamoyl phosphate. 2 ATP + L-Glutamine + HCO3- + H2O <=> 2 ADP + Orthophosphate + L-Glutamate + Carbamoyl phosphate (R00575, EC 6.3.5.5). Catalysed by carbamoyl-phosphate synthase large subunit: carB; carbamoyl-phosphate synthase small subunit: carA.
- 2-Oxoglutaramate => 2-Oxoglutarate. 2-Oxoglutaramate + H2O <=> 2-Oxoglutarate + Ammonia (R00269, EC 3.5.1.3). Catalysed by omega-amidase: yafV (TJEJU_3954).
- L-Glutamine => D-Glucosamine 6-phosphate. L-Glutamine + D-Fructose 6-phosphate <=> L-Glutamate + D-Glucosamine 6-phosphate (R00768, EC 2.6.1.16). Catalysed by glutamine---fructose-6-phosphate transaminase (isomerizing): glmS (TJEJU_0235).
- L-Glutamine => 5-Phosphoribosylamine. 5-Phosphoribosylamine + Diphosphate + L-Glutamate <=> L-Glutamine + 5-Phospho-alpha-D-ribose 1-diphosphate + H2O (R01072, EC 2.4.2.14). Catalysed by amidophosphoribosyltransferase: purF (TJEJU_0134).
- (S)-1-Pyrroline-5-carboxylate <=> L-Glutamate. (S)-1-Pyrroline-5-carboxylate + NAD+ + 2 H2O <=> L-Glutamate + NADH + H+ (R00707, EC 1.2.1.88). Catalysed by 1-pyrroline-5-carboxylate dehydrogenase: TJEJU_3732.
- (S)-1-Pyrroline-5-carboxylate <=> L-Glutamate. (S)-1-Pyrroline-5-carboxylate + NADP+ + 2 H2O <=> L-Glutamate + NADPH + H+ (R00708, EC 1.2.1.88). Catalysed by 1-pyrroline-5-carboxylate dehydrogenase: TJEJU_3732.
- Pyruvate => L-Alanine. L-Alanine + NAD+ + H2O <=> Pyruvate + Ammonia + NADH + H+ (R00396, EC 1.4.1.1). Catalysed by alanine dehydrogenase: ald (TJEJU_2007).
- L-Alanine => Pyruvate. L-Alanine + Glyoxylate <=> Pyruvate + Glycine (R00369, EC 2.6.1.44). Catalysed by alanine-glyoxylate transaminase / serine-glyoxylate transaminase / serine-pyruvate transaminase: TJEJU_1118.
- 2-Oxosuccinamate => Oxaloacetate. 2-Oxosuccinamate + H2O <=> Oxaloacetate + Ammonia (R00348, EC 3.5.1.3). Catalysed by omega-amidase: yafV.
- L-Aspartate <=> Oxaloacetate. L-Aspartate + 2-Oxoglutarate <=> Oxaloacetate + L-Glutamate (R00355, EC 2.6.1.1). Catalysed by aspartate aminotransferase: aspC2 (TJEJU_2613), aspC (TJEJU_3740).
- L-Asparagine => L-Aspartate. L-Asparagine + H2O <=> L-Aspartate + Ammonia (R00485, EC 3.5.1.1). Catalysed by L-asparaginase: ansA (TJEJU_0560); L-asparaginase / beta-aspartyl-peptidase: TJEJU_4147.
- L-Aspartate <=> L-Asparagine. ATP + L-Aspartate + L-Glutamine + H2O <=> AMP + Diphosphate + L-Asparagine + L-Glutamate (R00578, EC 6.3.5.4). Catalysed by asparagine synthase (glutamine-hydrolysing): asnB (TJEJU_3135).
- L-Aspartate => N6-(1,2-Dicarboxyethyl)-AMP. GTP + IMP + L-Aspartate <=> GDP + Orthophosphate + N6-(1,2-Dicarboxyethyl)-AMP (R01135, EC 6.3.4.4). Catalysed by adenylosuccinate synthase: purA (TJEJU_2355), TJEJU_2447.
- N6-(1,2-Dicarboxyethyl)-AMP => Fumarate. N6-(1,2-Dicarboxyethyl)-AMP <=> Fumarate + AMP (R01083, EC 4.3.2.2). Catalysed by adenylosuccinate lyase: purB (TJEJU_2418).
- L-Aspartate => N-Carbamoyl-L-aspartate. Carbamoyl phosphate + L-Aspartate <=> Orthophosphate + N-Carbamoyl-L-aspartate (R01397, EC 2.1.3.2). Catalysed by aspartate carbamoyltransferase catalytic subunit: pyrB (TJEJU_2664).
- L-Aspartate => N-(L-Arginino)succinate. ATP + L-Citrulline + L-Aspartate <=> AMP + Diphosphate + N-(L-Arginino)succinate (R01954, EC 6.3.4.5). Catalysed by argininosuccinate synthase: argG (TJEJU_1878).
- N-(L-Arginino)succinate => Fumarate. N-(L-Arginino)succinate <=> Fumarate + L-Arginine (R01086, EC 4.3.2.1). Catalysed by argininosuccinate lyase: argH (TJEJU_1871).
